Autosomal recessive osteopetrosis pathways
Mus musculus pathway, WikiPathways WP4788
This pathway was inferred from Homo sapiens pathway WP4788.gpml (WP4788_r140975) with a 100.0% conversion rate.
Classified as: autosomal recessive osteopetrosis 4; autosomal recessive osteopetrosis 8; autosomal recessive osteopetrosis 7; osteoclast; autosomal recessive osteopetrosis 6; autosomal recessive osteopetrosis 3; familial expansile osteolysis; signaling pathway; autosomal recessive osteopetrosis 1; autosomal recessive osteopetrosis 2; autosomal recessive osteopetrosis 5

Taken from Osteopetrosis: genetics, treatment and new insights into osteoclast function by Cristina Sobacchi, Ansgar Schulz, Fraser P. Coxon, Anna Villa and Miep H. Helfrich.

The osteopetroses are genetic diseases characterized by increased bone mass and density due to a failure in bone resorption. Two major forms can be distinguished on the basis of their mode of inheritance: autosomal dominant osteopetrosis (ADO, formerly known as Albers-Schönberg disease), is usually considered an adult-onset, more benign form (and has been comprehensively reviewed elsewhere); whereas autosomal recessive osteopetrosis (ARO), also termed malignant infantile osteopetrosis, presents soon after birth, is often severe and leads to death if left untreated.

Mechanisms underlying osteoclast-‑rich ARO:
Ruffled border formation and bone resorption by osteoclasts are dependent on secretory lysosome trafficking. Genes implicated in osteoclast-‑rich autosomal recessive osteopetrosis encode proteins that localize to secretory lysosomes in osteoclasts. TCIRG1 encodes the a3 subunit of the V0 complex, part of the V‑ATPase proton pump that acidifies endosomes and lysosomes; CLCN7 encodes ClC‑7, the Cl– antiporter responsible for increasing lumenal Cl– concentration; OSTM1 encodes the β‑subunit of CIC‑7; PLEKHM1 encodes a cytosolic protein that binds to the active (GTP-‑bound) form of Rab7, which is associated with late endosomes and lysosomes; and SNX10 encodes sorting nexin 10, which localizes to endosomes via a phosphoinositide-‑binding PX domain. This domain also interacts with the V1 complex D subunit of V‑ATPase, raising the possibility that SNX10 is involved in trafficking of V‑ATPase. ARO-‑causing mutations in all five genes disrupt trafficking of secretory lysosomes, thereby impairing ruffled-‑border formation and bone resorption. Osteoclast formation and adhesion to bone through the sealing zone are unaffected.

Mechanisms underlying osteoclast-‑poor ARO:
Osteoclastogenesis is dependent on the RANK signalling pathway. In normal osteoclasts, binding of RANKL recruits TRAF6, which releases NFκB from its phosphorylated inhibitor IκB. NFκB translocates to the nucleus and regulates transcription of key osteoclast genes. Osteopetrosis-‑causing mutations in TNFRSF11A (which encodes RANK) either reduce protein expression at the plasma membrane  or impair RANKL binding, which leads to the loss of NFκB signalling and prevents differentiation and fusion of osteoclast precursors. Similarly, osteoclast differentiation defects are seen if osteopetrosis-‑causing mutations in TNFSF11 (which encodes RANKL) are present. Mutations identified so far lead to reduced RANKL trimerization or impaired RANK binding. Osteoclast formation studies in vitro reveal these two distinct osteoclast-‑poor forms of ARO: those in which osteoclastogenesis cannot be induced by synthetic RANKL (TNFRSF11A-‑related ARO) and those in which osteoclastogenesis can be induced by synthetic RANKL, resulting in osteoclasts that function normally (TNFSF11-‑related ARO). 

Linked with a dotted arrow to the GeneProduct nodes are diseases caused by mutation in the respective gene.

Steps of the pathway (the order is not curated; it follows the arrows of the diagram):
1. Cl⁻ is linked to Cl⁻ (catalysed by Clcn7 [secretory lysosome])
2. Ikbkb [osteoclast] -| Nfkb1 [osteoclast] (inhibited by Traf6 [osteoclast])
3. Nfkb1 [osteoclast] => Regulates transcription of key osteoclast genes [nucleus]
4. Clcn7 [secretory lysosome] -> OMIM:259710 Osteopetrosis, autosomal recessive 2; OMIM:611490 Osteopetrosis, autosomal recessive 4; OMIM:166600 Osteopetrosis, autosomal dominant 2 (dashed line)
5. Tnfsf11 -> OMIM:259710 Osteopetrosis, autosomal recessive 2 (dashed line)
6. Tnfsf11 binds Tnfrsf11a
7. Tnfrsf11a -> OMIM:174810 Familial expansile osteolysis; OMIM:612301 Osteopetrosis, autosomal recessive 7; OMIM:224300 Dysosteosclerosis (dashed line)
8. Tnfrsf11a stimulates Traf6 [osteoclast]
9. Ostm1 [secretory lysosome] -> OMIM:259720 Osteopetrosis, autosomal recessive 5 (dashed line)
10. H⁺ [secretory lysosome] is linked to H⁺ (catalysed by Ostm1 [secretory lysosome])
11. H⁺ [secretory lysosome] is linked to H⁺ (catalysed by Tcirg1)
12. Tcirg1 -> OMIM:259700 Osteopetrosis, autosomal recessive 1 (dashed line)
13. Snx10 [secretory lysosome] -> OMIM:615085 Osteopetrosis, autosomal recessive 8 (dashed line)
14. Plekhm1 binds Rab7
15. Plekhm1 -> OMIM:611497 Osteopetrosis, autosomal recessive 6 (dashed line)

Gene products (11): Traf6, Nfkb1, Tnfrsf11a, Snx10, Ikbkb, Plekhm1, Ostm1, Tnfsf11, Rab7, Clcn7, Tcirg1

Small molecules: H⁺, Cl⁻

Diagram labels: Osteoblast-rich ARO; Osteoblast-poor ARO; Secretory lysosome; Osteoclast; Nucleus
References:
- Sobacchi C et al. (2013) Osteopetrosis: genetics, treatment and new insights into osteoclast function. Nat Rev Endocrinol. PMID 23877423